Pentose phosphate pathway in Haemophilus paraphrohaemolyticus CCUG 3718
Subsystem of AGORA2 Haemophilus paraphrohaemolyticus CCUG 3718, a genome-scale metabolic model of Haemophilus paraphrohaemolyticus CCUG 3718, version 2.01. It holds 15 reactions and 12 genes.
Reactions are grouped by the subsystem they have in other AGORA2 strains.

- 2-deoxy-D-ribose 5-phosphate(2-) ⇌ Acetaldehyde + Glyceraldehyde 3-phosphate in the cytoplasm. 2-Deoxy-D-ribose-5-phosphate acetaldehyde-lyase (EC 4.1.2.4), encoded by B0184_RS01495.
- 2-Dehydro-3-deoxy-D-gluconate 6-phosphate ⇌ Glyceraldehyde 3-phosphate + Pyruvate in the cytoplasm. 2-dehydro-3-deoxy-D-gluconate-6-phosphate (EC 4.1.2.14), encoded by B0184_RS04985 and B0184_RS04985.
- Glyceraldehyde 3-phosphate + Sedoheptulose 7-phosphate ⇌ D-Erythrose 4-phosphate + D-Fructose 6-phosphate in the cytoplasm. Transaldolase (EC 2.2.1.2), encoded by B0184_RS07925.
- Sedoheptulose 1,7-bisphosphate ⇌ Dihydroxyacetone phosphate + D-Erythrose 4-phosphate in the cytoplasm. Sedoheptulose 1,7-bisphosphate D-glyceraldehyde-3-phosphate-lyase (EC 4.1.2.13), encoded by B0184_RS00110.
- D-Erythrose 4-phosphate + D-xylulose 5-phosphate(2-) ⇌ D-Fructose 6-phosphate + Glyceraldehyde 3-phosphate in the cytoplasm. Transketolase (EC 2.2.1.1), encoded by B0184_RS06480.
- alpha-D-Ribose 5-phosphate + D-xylulose 5-phosphate(2-) ⇌ Glyceraldehyde 3-phosphate + Sedoheptulose 7-phosphate in the cytoplasm. Transketolase (EC 2.2.1.1), encoded by B0184_RS06480.
- ATP + Sedoheptulose 7-phosphate → ADP + proton + Sedoheptulose 1,7-bisphosphate in the cytoplasm. ATPSedoheptulose 7-phosphate 1-phosphotransferase (EC 2.7.1.11), encoded by B0184_RS09145.
- beta-D-glucose 6-phosphate + Nicotinamide adenine dinucleotide phosphate ⇌ 6-phospho-D-glucono-1,5-lactone + proton + Nicotinamide adenine dinucleotide phosphate - reduced in the cytoplasm. beta-D-Glucose-6-phosphateNADP+ 1-oxoreductase (EC 1.1.1.49), encoded by B0184_RS04785.
- 6-phospho-D-glucono-1,5-lactone + Water → 6-Phospho-D-gluconate + proton in the cytoplasm. 6-Phosphogluconolactonase (EC 3.1.1.31), encoded by B0184_RS04790.
- 6-Phospho-D-gluconate + Nicotinamide adenine dinucleotide phosphate → Carbon dioxide + Nicotinamide adenine dinucleotide phosphate - reduced + D-ribulose 5-phosphate(2-) in the cytoplasm. Phosphogluconate Dehydrogenase (EC 1.1.1.351, 1.1.1.44), encoded by B0184_RS04810.
- D-ribulose 5-phosphate(2-) ⇌ D-xylulose 5-phosphate(2-) in the cytoplasm. Ribulose 5-Phosphate 3-Epimerase (EC 5.1.3.1), encoded by B0184_RS03055.
- alpha-D-Ribose 5-phosphate ⇌ D-ribulose 5-phosphate(2-) in the cytoplasm. Ribose-5-Phosphate Isomerase (EC 5.3.1.6), encoded by B0184_RS02870.
- 6-Phospho-D-gluconate + Nicotinamide adenine dinucleotide → Carbon dioxide + Nicotinamide adenine dinucleotide - reduced + D-ribulose 5-phosphate(2-) in the cytoplasm. phosphogluconate dehydrogenase, NAD-dependent, encoded by B0184_RS04810.
- D-Glucose 6-phosphate + Nicotinamide adenine dinucleotide phosphate → 6-phospho-D-glucono-1,5-lactone + proton + Nicotinamide adenine dinucleotide phosphate - reduced in the cytoplasm. glucose 6-phosphate dehydrogenase, encoded by B0184_RS04785.
- ATP + alpha-D-Ribose 5-phosphate ⇌ AMP + proton + 5-Phospho-alpha-D-ribose 1-diphosphate in the cytoplasm. Phosphoribosylpyrophosphate Synthetase (EC 2.7.6.1), encoded by B0184_RS06675.

Genes: B0184_RS01495, B0184_RS04985, B0184_RS00110, B0184_RS04785, B0184_RS04810, B0184_RS09145, B0184_RS04790, B0184_RS06675, B0184_RS03055, B0184_RS02870, B0184_RS07925, B0184_RS06480